Base excision repair - Algoriphagus halophilus
KEGG pathway ahap03410
Organism: Algoriphagus halophilus (Prokaryotes > Bacteria > Bacteroidota > Algoriphagus)
Projected from a reference pathway through KEGG orthologs, so not all of it need apply to this organism.
Only part of this genome's gene assignments is listed here.
Class: Genetic Information Processing > Replication and repair

## Genes
mutY (V8V91_15495): A/G-specific adenine glycosylase [K03575; EC 3.2.2.31]
recJ (V8V91_13450): single-stranded-DNA-specific exonuclease [K07462; EC 3.1.-.-]
nth (V8V91_14195): endonuclease III [K10773; EC 3.2.2.-, 4.2.99.18]
